# DNA damage response > base excision repair (BER) > flap structure-specific endonuclease (FEN1)

Organism: Brassica rapa
Source: MapMan bin assignment (PLAZA 5.0)

Genes assigned to this bin (1):
- BraA06t26613Z

Identifier: 14.5.8
Parent bin: DNA damage response > base excision repair (BER)
